MapMan bin: Phytohormone action > signalling peptides > CRP (cysteine-rich-peptide) category > EPF/EPFL-peptide activity > EPF-peptide receptor (TMM)
Species: Coffea canephora
Database: MapMan bin assignment (PLAZA 5.0)
Identifier: 11.10.2.3.3
Parent bin: Phytohormone action > signalling peptides > CRP (cysteine-rich-peptide) category > EPF/EPFL-peptide activity

Genes assigned to this bin (3):
- Cc05_g09180
- Cc01_g18070
- Cc08_g02940
